MapMan bin: Cell cycle organisation > organellar DNA replication > RNA primer removal
Species: Carica papaya
Database: MapMan bin assignment (PLAZA 5.0)
Identifier: 13.5.6
Parent bin: Cell cycle organisation > organellar DNA replication
Child terms with annotated genes: Cell cycle organisation > organellar DNA replication > RNA primer removal > mitochondrial RNA exonuclease (1)

Cell cycle organisation > organellar DNA replication > RNA primer removal > mitochondrial RNA exonuclease (1):
Cpa.g.sc9.358
